# Ubiquinone and other terpenoid-quinone biosynthesis - Novosphingobium ginsenosidimutans
KEGG pathway ngf00130
Organism: Novosphingobium ginsenosidimutans (Prokaryotes > Bacteria > Alphaproteobacteria > Novosphingobium)
The steps and any description are KEGG's general ones. This genome's genes are matched to them by orthology.
Class: Metabolism > Metabolism of cofactors and vitamins

Ubiquinone biosynthesis, prokaryotes, chorismate (+ polyprenyl-PP) => ubiquinol (module M00117, partly present):
1. Chorismate <=> 4-Hydroxybenzoate. Reaction R01302. No gene is listed for this step.
2. 4-Hydroxybenzoate + all-trans-Polyprenyl diphosphate => 4-Hydroxy-3-polyprenylbenzoate. all-trans-Polyprenyl diphosphate + 4-Hydroxybenzoate <=> 4-Hydroxy-3-polyprenylbenzoate + Diphosphate (R05000, EC 2.5.1.39). Catalysed by 4-hydroxybenzoate polyprenyltransferase: FRF71_02285.
3. 4-Hydroxy-3-polyprenylbenzoate => 2-Polyprenylphenol. Reaction R04985. No gene is listed for this step.
4. 2-Polyprenylphenol => 2-Polyprenyl-6-hydroxyphenol. Reaction R08768. No gene is listed for this step.
5. 2-Polyprenyl-6-hydroxyphenol => 2-Polyprenyl-6-methoxyphenol. 2-Polyprenyl-6-hydroxyphenol + S-Adenosyl-L-methionine <=> 2-Polyprenyl-6-methoxyphenol + S-Adenosyl-L-homocysteine (R08769, EC 2.1.1.222). Catalysed by 2-polyprenyl-6-hydroxyphenyl methylase / 3-demethylubiquinone-9 3-methyltransferase: ubiG (FRF71_03175).
6. 2-Polyprenyl-6-methoxyphenol => 2-Methoxy-6-all-trans-polyprenyl-1,4-benzoquinol. 2-Polyprenyl-6-methoxyphenol + Oxygen <=> 2-Methoxy-6-all-trans-polyprenyl-1,4-benzoquinol + H2O (R12658, EC 1.14.13.-). Catalysed by 2-octaprenyl-6-methoxyphenol hydroxylase: FRF71_02735.
7. 2-Methoxy-6-all-trans-polyprenyl-1,4-benzoquinol => 5-Methoxy-2-methyl-3-(all-trans-polyprenyl)benzene-1,4-diol. S-Adenosyl-L-methionine + 2-Methoxy-6-all-trans-polyprenyl-1,4-benzoquinol <=> S-Adenosyl-L-homocysteine + 5-Methoxy-2-methyl-3-(all-trans-polyprenyl)benzene-1,4-diol (R09737, EC 2.1.1.201). Catalysed by demethylmenaquinone methyltransferase / 2-methoxy-6-polyprenyl-1,4-benzoquinol methylase: FRF71_03890.
8. 5-Methoxy-2-methyl-3-(all-trans-polyprenyl)benzene-1,4-diol => 3-Demethylubiquinol. 5-Methoxy-2-methyl-3-(all-trans-polyprenyl)benzene-1,4-diol + Reduced acceptor + Oxygen <=> 3-Demethylubiquinol + Acceptor + H2O (R12067, EC 1.14.99.60). Catalysed by 3-demethoxyubiquinol 3-hydroxylase: FRF71_06395.
9. 3-Demethylubiquinol => Ubiquinol. S-Adenosyl-L-methionine + 3-Demethylubiquinol <=> S-Adenosyl-L-homocysteine + Ubiquinol (R12657, EC 2.1.1.64). Catalysed by 2-polyprenyl-6-hydroxyphenyl methylase / 3-demethylubiquinone-9 3-methyltransferase: ubiG.

Further reactions:
* 1,4-Dihydroxy-2-naphthoyl-CoA => 1,4-Dihydroxy-2-naphthoate. 1,4-Dihydroxy-2-naphthoyl-CoA + H2O <=> 1,4-Dihydroxy-2-naphthoate + CoA (R07262, EC 3.1.2.28). Catalysed by 1,4-dihydroxy-2-naphthoyl-CoA hydrolase: FRF71_07960.
* Demethylmenaquinol => Menaquinol. Demethylmenaquinol + S-Adenosyl-L-methionine <=> Menaquinol + S-Adenosyl-L-homocysteine (R09736, EC 2.1.1.163). Catalysed by demethylmenaquinone methyltransferase / 2-methoxy-6-polyprenyl-1,4-benzoquinol methylase: FRF71_03890.
* Phylloquinone => Phylloquinol. Phylloquinone + NADH + H+ <=> Phylloquinol + NAD+ (R03816, EC 1.6.5.2). Catalysed by NAD(P)H dehydrogenase (quinone): wrbA (FRF71_00520).
* Links 2-Polyprenyl-3-methyl-6-methoxy-1,4-benzoquinone and 2-Polyprenyl-3-methyl-5-hydroxy-6-methoxy-1,4-benzoquinone. 2-Polyprenyl-3-methyl-6-methoxy-1,4-benzoquinone + Reduced acceptor + Oxygen <=> 2-Polyprenyl-3-methyl-5-hydroxy-6-methoxy-1,4-benzoquinone + Acceptor + H2O (R08775, EC 1.14.13.-). Catalysed by 3-demethoxyubiquinol 3-hydroxylase: FRF71_06395.
* Menaquinone => Menaquinol. Menaquinone + H+ + NADH <=> Menaquinol + NAD+ (R02964, EC 1.6.5.2). Catalysed by NAD(P)H dehydrogenase (quinone): wrbA.
* 3-(4-Hydroxyphenyl)pyruvate => Homogentisate. 3-(4-Hydroxyphenyl)pyruvate + Oxygen <=> Homogentisate + CO2 (R02521, EC 1.13.11.27). Catalysed by 4-hydroxyphenylpyruvate dioxygenase: hppD (FRF71_08330).
* 2-Polyprenyl-6-methoxyphenol + Oxygen <=> 2-Polyprenyl-6-methoxy-1,4-benzoquinone + H2O (R08773, EC 1.14.13.-). Catalysed by 2-octaprenyl-6-methoxyphenol hydroxylase: FRF71_02735.
* 2-Polyprenyl-6-methoxy-1,4-benzoquinone + S-Adenosyl-L-methionine <=> 2-Polyprenyl-3-methyl-6-methoxy-1,4-benzoquinone + S-Adenosyl-L-homocysteine (R08774). Catalysed by demethylmenaquinone methyltransferase / 2-methoxy-6-polyprenyl-1,4-benzoquinol methylase: FRF71_03890.
